One subsystem of Gut microbiome atlas model msp_0487, a genome-scale metabolic model of unclassified Clostridiales 5 (metagenomic species pangenome msp_0487): 66 reactions.
The model file names no subsystems; reactions are grouped by the subsystem or pathway that their identifiers have in BiGG, VMH, KEGG or MetaCyc, so a group may be only a fragment of its pathway.

1. ATP phosphohydrolase (protein-secreting), EC 3.6.1.3, 3.6.1.5, 3.6.1.8, 3.6.1.15, 3.6.3.1, 3.6.3.2, 3.6.3.3, 3.6.3.4, 3.6.3.5, 3.6.3.6, 3.6.3.7, 3.6.3.8, 3.6.3.9, 3.6.3.10, 3.6.3.11, 3.6.3.12, 3.6.3.14, 3.6.3.15, 3.6.3.16, 3.6.3.17, 3.6.3.18, 3.6.3.19, 3.6.3.20, 3.6.3.21, 3.6.3.22, 3.6.3.23, 3.6.3.24, 3.6.3.25, 3.6.3.26, 3.6.3.27, 3.6.3.28, 3.6.3.29, 3.6.3.30, 3.6.3.31, 3.6.3.32, 3.6.3.33, 3.6.3.34, 3.6.3.35, 3.6.3.36, 3.6.3.37, 3.6.3.38, 3.6.3.39, 3.6.3.40, 3.6.3.41, 3.6.3.42, 3.6.3.43, 3.6.3.44, 3.6.3.46, 3.6.3.47, 3.6.3.48, 3.6.3.49, 3.6.3.50, 3.6.3.51, 3.6.3.52, 3.6.3.53, 3.6.4.1, 3.6.4.2, 3.6.4.3, 3.6.4.4, 3.6.4.5, 3.6.4.6, 3.6.4.7, 3.6.4.8, 3.6.4.9, 3.6.4.10, 3.6.4.11, 3.6.1.-
   H2O + ATP => ADP + Phosphate + H+  (cytosol)

2. ATP:AMP phosphotransferase, EC 2.7.4.3
   ATP + AMP <=> 2 ADP  (cytosol)

3. AMP phosphoribohydrolase, EC 3.2.2.4
   H2O + AMP <=> ribose-5-phosphate + Adenine  (cytosol)

4. AMP:pyrophosphate phosphoribosyltransferase, EC 2.4.2.7, 2.4.2.8
   PRPP + Adenine => PPi + AMP  (cytosol)

5. Adenosine:orthophosphate ribosyltransferase, EC 2.4.2.1
   Phosphate + H+ + Adenosine <=> Adenine + Ribose 1-phosphate  (cytosol)

6. Deoxyadenosine:orthophosphate ribosyltransferase, EC 2.4.2.1, 2.4.2.4
   Phosphate + H+ + Deoxyadenosine <=> Adenine + deoxyribose-1-phosphate  (cytosol)

7. Deoxyguanosine:orthophosphate ribosyltransferase, EC 2.4.2.1, 2.4.2.4
   Phosphate + H+ + Deoxyguanosine <=> Guanine + deoxyribose-1-phosphate  (cytosol)

8. GMP:pyrophosphate phosphoribosyltransferase, EC 2.4.2.7, 2.4.2.8, 2.4.2.22
   PRPP + Guanine => PPi + GMP  (cytosol)

9. ATP:(d)GMP phosphotransferase, EC 2.7.4.8
   ATP + GMP <=> ADP + GDP  (cytosol)

10. Guanosine 5'-monophosphate phosphohydrolase, EC 3.1.3.5, 3.1.3.5
   H2O + GMP => Phosphate + H+ + Guanosine  (cytosol)

11. guanosine:orthophosphate ribosyltransferase, EC 2.4.2.1, 2.4.2.15
   Phosphate + H+ + Guanosine <=> Guanine + Ribose 1-phosphate  (cytosol)

12. inosine:orthophosphate ribosyltransferase, EC 2.4.2.1, 2.4.2.15
   Phosphate + H+ + Inosine <=> HYXN + Ribose 1-phosphate  (cytosol)

13. IMP:pyrophosphate phosphoribosyltransferase, EC 2.4.2.8
   PRPP + HYXN => PPi + IMP  (cytosol)

14. Inosine 5'-monophosphate phosphohydrolase, EC 3.1.3.5, 3.1.3.5
   H2O + IMP => Phosphate + H+ + Inosine  (cytosol)

15. IMP 1,2-hydrolase (decyclizing), EC 3.5.4.10
   H2O + IMP <=> FAICAR  (cytosol)

16. IMP:NAD+ oxidoreductase, EC 1.1.1.205
   H2O + NAD + IMP <=> NADH + H+ + XMP  (cytosol)

17. Xanthosine-5'-phosphate:ammonia ligase (AMP-forming), EC 6.3.4.1, 6.3.5.2
   ATP + NH3 + XMP <=> PPi + AMP + H+ + GMP  (cytosol)

18. Xanthosine-5'-phosphate:L-glutamine amido-ligase (AMP-forming), EC 6.3.5.2
   H2O + ATP + L-Glutamine + XMP => PPi + AMP + L-Glutamate + H+ + GMP  (cytosol)

19. Xanthosine 5'-phosphate phosphohydrolase, EC 3.1.3.5, 3.1.3.5
   H2O + XMP => Phosphate + H+ + Xanthosine  (cytosol)

20. Xanthosine:orthophosphate ribosyltransferase, EC 2.4.2.1
   Phosphate + H+ + Xanthosine <=> XAN + Ribose 1-phosphate  (cytosol)

21. Xanthine:NAD+ oxidoreductase, EC 1.17.1.4, 1.1.1.204
   H2O + NAD + HYXN <=> NADH + H+ + XAN  (cytosol)

22. xanthine:NAD+ oxidoreductase, EC 1.17.1.4, 1.1.1.204
   H2O + NAD + XAN => NADH + H+ + Urate  (cytosol)

23. XMP:pyrophosphate phosphoribosyltransferase, EC 2.4.2.22, 2.4.2.8
   PRPP + XAN => PPi + XMP  (cytosol)

24. IMP:L-aspartate ligase (GDP-forming), EC 6.3.4.4
   GTP + L-Aspartate + IMP <=> Phosphate + GDP + 2 H+ + Adenylosuccinate  (cytosol)

25. N6-(1,2-Dicarboxyethyl)AMP AMP-lyase, EC 4.3.2.2
   Adenylosuccinate <=> AMP + Fumarate  (cytosol)

26. 1-(5'-Phosphoribosyl)-5-amino-4-(N-succinocarboxamide)-imidazole, EC 4.3.2.2
   SAICAR <=> Fumarate + AICAR  (cytosol)

27. 10-Formyltetrahydrofolate:5'-phosphoribosyl-5-amino-4-, EC 2.1.2.3
   10-Formyltetrahydrofolate + AICAR => Tetrahydrofolate + FAICAR  (cytosol)

28. Deoxyinosine:orthophosphate ribosyltransferase, EC 2.4.2.1, 2.4.2.4
   Phosphate + H+ + Deoxyinosine <=> HYXN + deoxyribose-1-phosphate  (cytosol)

29. Adenosine 5'-monophosphate phosphohydrolase, EC 3.1.3.5, 3.1.3.5
   H2O + AMP => Phosphate + H+ + Adenosine  (cytosol)

30. Adenosine 3',5'-phosphate 5'-nucleotidohydrolase, EC 3.1.4.17
   H2O + cAMP => AMP  (cytosol)

31. ATP:nucleoside-diphosphate phosphatransferase, EC 2.7.4.6
   ATP + GDP <=> ADP + GTP  (cytosol)

32. ATP:nucleoside-diphosphate phosphatransferase, EC 2.7.4.6
   ATP + NDP <=> ADP + NTP  (cytosol)

33. Guanosine 5'-triphosphate pyrophosphohydrolase, EC 3.6.1.8, 3.6.1.19
   H2O + GTP => PPi + GMP  (cytosol)

34. ATP:GTP 3'-pyrophosphotransferase, EC 2.7.6.5
   ATP + GTP => AMP + Guanosine 5'-triphosphate,3'-diphosphate  (cytosol)

35. Guanosine 3'-diphosphate 5'-triphosphate 5'-phosphohydrolase, EC 3.6.1.11, 3.6.1.40
   H2O + Guanosine 5'-triphosphate,3'-diphosphate => Phosphate + H+ + Guanosine 3',5'-bis(diphosphate)  (cytosol)

36. Guanosine-3',5'-bis(diphosphate) 3'-pyrophosphohydrolase, EC 3.1.7.2
   H2O + Guanosine 3',5'-bis(diphosphate) => PPi + GDP  (cytosol)

37. GTP:pyruvate O2-phosphotransferase, EC 2.7.1.40
   GDP + Phosphoenolpyruvate => Pyruvate + GTP  (cytosol)

38. ATP:nucleoside-diphosphate phosphatransferase, EC 2.7.4.6
   ATP + IDP <=> ADP + ITP  (cytosol)

39. Inosine 5'-triphosphate pyrophosphohydrolase, EC 3.6.1.8, 3.6.1.19
   H2O + ITP => PPi + IMP  (cytosol)

40. ADPribose ribophosphohydrolase, EC 3.6.1.13
   H2O + ADPribose => AMP + ribose-5-phosphate  (cytosol)

41. 5-Phosphoribosylamine:pyrophosphate phosphoribosyltransferase, EC 2.4.2.14
   H2O + L-Glutamine + PRPP => PPi + L-Glutamate + 5-Phosphoribosylamine  (cytosol)

42. 5-Phospho-D-ribosylamine:glycine ligase (ADP-forming), EC 6.3.4.13
   ATP + Glycine + 5-Phosphoribosylamine => ADP + Phosphate + H+ + GAR  (cytosol)

43. 10-Formyltetrahydrofolate:5'-phosphoribosylglycinamide, EC 2.1.2.2
   10-Formyltetrahydrofolate + GAR => H+ + Tetrahydrofolate + N-Formyl-GAR  (cytosol)

44. 5'-Phosphoribosylformylglycinamide:L-glutamine amido-ligase, EC 6.3.5.3
   H2O + ATP + L-Glutamine + N-Formyl-GAR => ADP + Phosphate + L-Glutamate + H+ + 5'-Phosphoribosylformylglycinamidine  (cytosol)

45. 2-(Formamido)-N1-(5-phosphoribosyl)acetamidine cyclo-ligase, EC 6.3.3.1
   ATP + 5'-Phosphoribosylformylglycinamidine <=> ADP + Phosphate + H+ + AIR  (cytosol)

46. XTP pyrophosphohydrolase, EC 3.6.1.19
   H2O + XTP => PPi + XMP  (cytosol)

47. ATP:nucleoside-diphosphate phosphatransferase, EC 2.7.4.6
   ATP + dIDP <=> ADP + dITP  (cytosol)

48. 2'-Deoxyinosine-5'-triphosphate pyrophosphohydrolase, EC 3.6.1.19
   H2O + dITP => PPi + dIMP  (cytosol)

49. 2',3'-Cyclic AMP 3'-nucleotidohydrolase, EC 3.1.4.16
   H2O + 2',3'-Cyclic AMP => 3'-AMP  (cytosol)

50. 3'-Adenosine monophosphate phosphohydrolase, EC 3.1.3.6
   H2O + 3'-AMP => Phosphate + H+ + Adenosine  (cytosol)

51. 1-(5'-Phosphoribosyl)-5-amino-4-imidazolecarboxamide:pyrophosphate, EC 2.4.2.7
   PRPP + 5-Amino-4-imidazolecarboxyamide => PPi + AICAR  (cytosol)

52. 1-(5-Phosphoribosyl)-5-amino-4-carboxyimidazole:L-aspartate ligase, EC 6.3.2.6
   ATP + L-Aspartate + 5'-Phosphoribosyl-4-carboxy-5-aminoimidazole => ADP + Phosphate + 2 H+ + SAICAR  (cytosol)

53. 2',3'-Cyclic GMP 3'-nucleotidohydrolase, EC 3.1.4.16
   H2O + 2',3'-Cyclic GMP => Gp  (cytosol)

54. Guanosine 3'-phosphate phosphohydrolase, EC 3.1.3.6
   H2O + Gp => Phosphate + H+ + Guanosine  (cytosol)

55. 5-carboxyamino-1-(5-phospho-D-ribosyl)imidazole carboxymutase, EC 5.4.99.18
   5'-Phosphoribosyl-4-carboxy-5-aminoimidazole => H+ + 5-phosphoribosyl-5-carboxyaminoimidazole  (cytosol)

56. Ribonucleotide reductase: GDP, EC 1.17.4.1
   GDP + trdrd => H2O + dGDP + trdox  (cytosol)

57. ATP:nucleoside-diphosphate phosphatransferase, EC 2.7.4.6
   ATP + dGDP <=> ADP + dGTP  (cytosol)

58. 2'-Deoxyguanosine 5'-triphosphate pyrophosphohydrolase, EC 3.6.1.19
   H2O + dGTP => PPi + dGMP  (cytosol)

59. 2'-Deoxyguanosine 5'-monophosphate phosphohydrolase, EC 3.1.3.5, 3.1.3.5
   H2O + dGMP => Phosphate + H+ + Deoxyguanosine  (cytosol)

60. dGTP triphosphohydrolase, EC 3.1.5.1
   H+ + Deoxyguanosine + Triphosphate => H2O + dGTP  (cytosol)

61. ATP:(d)GMP phosphotransferase, EC 2.7.4.12, 2.7.4.8
   ATP + dGMP <=> ADP + dGDP  (cytosol)

62. dATP:pyruvate O2-phosphotransferase, EC 2.7.1.40
   Phosphoenolpyruvate + dGDP => Pyruvate + dGTP  (cytosol)

63. Ribonucleotide reductase: GTP, EC 1.17.4.2
   GTP + trdrd => H2O + dGTP + trdox  (cytosol)

64. (-)-Ureidoglycolate urea-lyase, EC 4.3.2.3
   Ureidoglycolate => Glyoxalate + Urea  (cytosol)

65. (S)-Ureidoglycolate:NAD+ oxidoreductase, EC 1.1.1.154
   NADH + H+ + Oxalurate => NAD + Ureidoglycolate  (cytosol)

66. (S)-Ureidoglycolate:NADP+ oxidoreductase, EC 1.1.1.154
   NADP + Ureidoglycolate <=> NADPH + H+ + Oxalurate  (cytosol)

Subsystem: Purine metabolism